Riboflavin biosynthesis in Roseivivax halodurans JCM 10272

Class: Cofactor biosynthesis. Proteins placed by automatic annotation (unreviewed entries).

Sub-pathway: 2-hydroxy-3-oxobutyl phosphate from D-ribulose 5-phosphate
Step 1 of 1: 3,4-dihydroxy-2-butanone-4-phosphate synthase (EC 4.1.99.12). Genes: ribB (OCH239_16500, X7EJU3)
  D-ribulose 5-phosphate = (2S)-2-hydroxy-3-oxobutyl phosphate + formate + H(+) [RHEA:18457]

Sub-pathway: 5-amino-6-(D-ribitylamino)uracil from GTP
Step 1 of 4: GTP cyclohydrolase II (EC 3.5.4.25). Genes: ribA (OCH239_20825, X7EFD6)
  GTP + 4 H2O = 2,5-diamino-6-hydroxy-4-(5-phosphoribosylamino)-pyrimidine + formate + 2 phosphate + 3 H(+) [RHEA:23704]
Step 2 of 4: diaminohydroxyphosphoribosylaminopyrimidine deaminase (EC 3.5.4.26); 5-amino-6-(5-phosphoribosylamino)uracil reductase (EC 1.1.1.193). Genes: OCH239_05000 (X7EE40)
  2,5-diamino-6-hydroxy-4-(5-phosphoribosylamino)-pyrimidine + H2O + H(+) = 5-amino-6-(5-phospho-D-ribosylamino)uracil + NH4(+) [RHEA:21868]
  5-amino-6-(5-phospho-D-ribitylamino)uracil + NADP(+) = 5-amino-6-(5-phospho-D-ribosylamino)uracil + NADPH + H(+) [RHEA:17845]

Sub-pathway: riboflavin from 2-hydroxy-3-oxobutyl phosphate and 5-amino-6-(D-ribitylamino)uracil
Step 1 of 2: 6,7-dimethyl-8-ribityllumazine synthase (EC 2.5.1.78). Genes: ribH (OCH239_16495, X7EHU6)
  (2S)-2-hydroxy-3-oxobutyl phosphate + 5-amino-6-(D-ribitylamino)uracil = 6,7-dimethyl-8-(1-D-ribityl)lumazine + phosphate + 2 H2O + H(+) [RHEA:26152]
